Organism: Arabidopsis thaliana
Source: MapMan bin assignment (PLAZA 5.0)

Genes assigned to this bin (1):
- NRPD1B (nuclear RNA polymerase D1B)

MapMan bin: RNA biosynthesis > DNA-dependent RNA polymerase (Pol) complexes > Pol V catalytic components > subunit 1
Identifier: 15.1.5.1
Parent bin: RNA biosynthesis > DNA-dependent RNA polymerase (Pol) complexes > Pol V catalytic components
